Gnb1l
Organism: Rattus norvegicus (translated from human by orthology)
Evidence: text mining, prediction, high-throughput screens or automatic expansion of pathway diagrams; not curated as such by hand
Identifier: D4A2F0

Text-mined or predicted regulation:
1. A6IUK8 induces transcription of Gnb1l [ExTRI; PMID 20160496]
2. Atf4 (Cyclic AMP-dependent transcription factor ATF-4) induces transcription of Gnb1l [ExTRI; PMID 23090478]
3. Tp53 (Cellular tumor antigen p53) induces transcription of Gnb1l [ExTRI; PMID 20160496]
4. Transcription factors without a cited paper, each regulates transcription of Gnb1l: A0A8I5ZMQ8, A6IHU9, Egr1, Fos, Foxa1, Gata3, Hnf4a, Mitf, Tfap2c [PAZAR, DoRothEA confidence D]; A0A8I6AE94, A6KIC0, Nr4a1, Tfdp1, Tgif2 [ReMap, DoRothEA confidence D]; A6IBW0, A6J8V5, A6KID6, E2f4, E2f6, Ets1, Fosl1, Gata1, Gata2, Jun, Max, Mxi1, Myc, Nrf1, Setdb1, Sin3a, Sirt6, Sp1, Taf1 [ENCODE-proximal]; Zfp263 [ENCODE-proximal, PAZAR, DoRothEA confidence D]